Adenosylcobalamin biosynthesis in Chryseobacterium oncorhynchi

Class: Cofactor biosynthesis. Proteins placed by automatic annotation (unreviewed entries).

Sub-pathway: adenosylcobalamin from cob(II)yrinate a,c-diamide
Step 2 of 7: corrinoid adenosyltransferase (EC 2.5.1.17). Genes: C1638_019060 (A0A316WJQ2)
  2 cob(II)yrinate a,c diamide + reduced [electron-transfer flavoprotein] + 2 ATP = 2 adenosylcob(III)yrinate a,c-diamide + 2 triphosphate + oxidized [electron-transfer flavoprotein] + 3 H(+) [RHEA:11528]
  2 cob(II)alamin + reduced [electron-transfer flavoprotein] + 2 ATP = 2 adenosylcob(III)alamin + 2 triphosphate + oxidized [electron-transfer flavoprotein] + 3 H(+) [RHEA:28671]
Step 7 of 7: adenosylcobinamide-GDP ribazoletransferase (EC 2.7.8.26). Genes: cobS (C1638_009340, A0A316X277)
  alpha-ribazole + adenosylcob(III)inamide-GDP = adenosylcob(III)alamin + GMP + H(+) [RHEA:16049]
  alpha-ribazole 5'-phosphate + adenosylcob(III)inamide-GDP = adenosylcob(III)alamin 5'-phosphate + GMP + H(+) [RHEA:23560]
